# Bacterial secretion system - Pseudodesulfovibrio indicus
KEGG pathway dej03070
Organism: Pseudodesulfovibrio indicus (Prokaryotes > Bacteria > Thermodesulfobacteriota > Pseudodesulfovibrio)
Projected from a reference pathway through KEGG orthologs, so not all of it need apply to this organism.
Class: Environmental Information Processing > Membrane transport

Gram-negative bacteria secrete a wide range of proteins whose functions include biogenesis of organelles, such as pilli and flagella, nutrient acquisition, virulence, and efflux of drugs and other toxins. Six distinct secretion systems have been shown to mediate protein export through the inner and outer membranes of Gram-negative bacteria. These pathways are highly conserved throughout the Gram-negative bacterial species. In Gram-positive bacteria, secreted proteins are commonly translocated across the single membrane by the Sec pathway or the two-arginine (Tat) pathway.

## Genes
- AWY79_10665: transporter [K12340]
- AWY79_11940: preprotein translocase subunit SecD [K03072]
- AWY79_11945: preprotein translocase subunit SecF [K03074]
- AWY79_14750: preprotein translocase subunit SecE [K03073]
- AWY79_12095: preprotein translocase subunit SecG [K03075]
- AWY79_14595: preprotein translocase subunit SecY [K03076]
- AWY79_11935: preprotein translocase subunit YajC [K03210]
- AWY79_15515: hypothetical protein [K03217]
- secA (AWY79_05145): preprotein translocase subunit SecA [K03070; EC 7.4.2.8]
- AWY79_13260: cell division protein FtsY [K03110]
- AWY79_05025: signal recognition particle [K03106; EC 3.6.5.4]
- AWY79_12885: preprotein translocase subunit TatA [K03116]
- AWY79_15140: preprotein translocase subunit TatA [K03117]
- AWY79_15135: preprotein translocase subunit TatC [K03118]
- AWY79_13430: hypothetical protein [K03201]

## Compounds on the reference map, across all species
ATP
